Pathway: Lysine degradation - Bacteriovorax stolpii
KEGG pathway bsto00310
Organism: Bacteriovorax stolpii (Prokaryotes > Bacteria > Bdellovibrionota > Bacteriovorax)
Projected from a reference pathway through KEGG orthologs, so not all of it need apply to this organism.
Class: Metabolism > Amino acid metabolism

Reactions:
  5-Aminopentanoate <=> 5-Oxopentanoate. 5-Aminopentanoate + 2-Oxoglutarate <=> 5-Oxopentanoate + L-Glutamate (R02274, EC 2.6.1.48). Catalysed by 4-aminobutyrate aminotransferase / (S)-3-amino-2-methylpropionate transaminase / 5-aminovalerate transaminase: C0V70_18400.
  Glutaryl-CoA => Crotonoyl-CoA. Glutaryl-CoA + Electron-transferring flavoprotein <=> Crotonoyl-CoA + Reduced electron-transferring flavoprotein + CO2 (R02488, EC 1.3.8.6). Catalysed by glutaryl-CoA dehydrogenase: C0V70_12435.
  Crotonoyl-CoA => (S)-3-Hydroxybutanoyl-CoA. (S)-3-Hydroxybutanoyl-CoA <=> Crotonoyl-CoA + H2O (R03026, EC 4.2.1.17). Catalysed by enoyl-CoA hydratase: C0V70_08125; 3-hydroxyacyl-CoA dehydrogenase / enoyl-CoA hydratase / 3-hydroxybutyryl-CoA epimerase: C0V70_09645.
  (S)-3-Hydroxybutanoyl-CoA <=> Acetoacetyl-CoA. (S)-3-Hydroxybutanoyl-CoA + NAD+ <=> Acetoacetyl-CoA + NADH + H+ (R01975, EC 1.1.1.35). Catalysed by 3-hydroxyacyl-CoA dehydrogenase / enoyl-CoA hydratase / 3-hydroxybutyryl-CoA epimerase: C0V70_09645.
  Acetoacetyl-CoA => Acetyl-CoA. 2 Acetyl-CoA <=> CoA + Acetoacetyl-CoA (R00238, EC 2.3.1.9). Catalysed by acetyl-CoA C-acetyltransferase: C0V70_12325, C0V70_14635.
  [Dihydrolipoyllysine-residue succinyltransferase] S-glutaryldihydrolipoyllysine => Glutaryl-CoA. Glutaryl-CoA + Enzyme N6-(dihydrolipoyl)lysine <=> CoA + [Dihydrolipoyllysine-residue succinyltransferase] S-glutaryldihydrolipoyllysine (R02571, EC 2.3.1.61). Catalysed by 2-oxoglutarate dehydrogenase E2 component (dihydrolipoamide succinyltransferase): C0V70_12130.
  Enzyme N6-(dihydrolipoyl)lysine => Enzyme N6-(lipoyl)lysine. Enzyme N6-(dihydrolipoyl)lysine + NAD+ <=> Enzyme N6-(lipoyl)lysine + NADH + H+ (R07618, EC 1.8.1.4). Catalysed by dihydrolipoyl dehydrogenase: lpdA (C0V70_12120), lpdA (C0V70_13405).
  L-Lysine <=> (3S)-3,6-Diaminohexanoate (R00461, EC 5.4.3.2). Catalysed by lysine 2,3-aminomutase: C0V70_09335, C0V70_13420.
  4-Trimethylammoniobutanal => 4-Trimethylammoniobutanoate. 4-Trimethylammoniobutanal + NAD+ + H2O <=> 4-Trimethylammoniobutanoate + NADH + H+ (R03283, EC 1.2.1.3). Catalysed by aldehyde dehydrogenase (NAD+): C0V70_05530.
